AGORA2 Helicobacter macacae MIT 99 5501: Arginine and proline metabolism
Organism: Helicobacter macacae MIT 99 5501
13 reactions and 10 genes.
Reactions are grouped by the subsystem they have in other AGORA2 strains.

reaction | equation | compartment | EC | gene rule | PMID
acetylornithine transaminase | N(2)-acetyl-L-ornithine + 2-Oxoglutarate <-> 2-acetamido-5-oxopentanoate + L-glutamate | cytoplasm | 2.6.1.11 | HMPREF2086_RS02170 | -
glutamate 5-kinase | ATP + L-glutamate -> ADP + L-Glutamate 5-phosphate | cytoplasm | 2.7.2.11 | HMPREF2086_RS02615 | -
Glutamate-5-semialdehyde dehydrogenase, reversible | L-Glutamate 5-phosphate + H+ + NADPH <-> L-Glutamate 5-semialdehyde + NADP+ + phosphate | cytoplasm | 1.2.1.41 | HMPREF2086_RS10400 | -
ornithine transacetylase | N(2)-acetyl-L-ornithine + L-glutamate <-> N-acetyl-L-glutamate(2-) + Ornithine | cytoplasm | 2.3.1.35 | HMPREF2086_RS10380 | -
acetylglutamate kinase | N-acetyl-L-glutamate(2-) + ATP -> N-acetyl-L-gamma-glutamyl phosphate(3-) + ADP | cytoplasm | 2.7.2.8 | HMPREF2086_RS02165 | -
amidase | 4-Guanidinobutanamide + H2O -> 4-Guanidinobutanoate + Ammonium | cytoplasm | 3.5.1.4 | HMPREF2086_RS06685 | -
amidase | H2O + 2-Phenylacetamide -> Ammonium + phenylacetate | cytoplasm | 3.5.1.4 | HMPREF2086_RS06685 | -
amidase | Acetamide + H2O -> Acetate + Ammonium | cytoplasm | 3.5.1.4 | HMPREF2086_RS06685 | -
amidase | Acrylamide + H2O -> acrylate + Ammonium | cytoplasm | 3.5.1.4 | HMPREF2086_RS06685 | -
arginine decarboxylase | L-arginine + H+ -> agmatinium(2+) + CO2 | cytoplasm | 4.1.1.19 | HMPREF2086_RS08750 | -
Agmantine deiminase | agmatinium(2+) + H2O -> N-Carbamoylputrescine + Ammonium | cytoplasm | 3.5.3.12 | HMPREF2086_RS03745 | -
N-Carbamoylputrescine amidase | H2O + 2 H+ + N-Carbamoylputrescine -> CO2 + Ammonium + Putrescine | cytoplasm | 3.5.1.53 | HMPREF2086_RS07350 | -
carboxyspermidine decarboxylase | Carboxyspermidine + 2 H+ -> CO2 + Spermidine | cytoplasm | 4.1.1, 4.1.1.96 | HMPREF2086_RS04900 | -